plant sterol biosynthesis II

Organism: Citrullus lanatus subsp. vulgaris cv. Charleston Gray
Source: WatermelonCyc enzyme list, placed on PMN pathways by enzyme name (computationally predicted pathway/genome database)

Steps:
[epoxysqualene biosynthesis]
1. 2 (2E,6E)-farnesyl diphosphate + NAD(P)H + H+ <=> squalene + 2 diphosphate + NAD(P)+ (EC 2.5.1.21; RXN-13162)
   enzyme: squalene synthase, encoded by CLCG11G003970
2. squalene + dioxygen + a reduced [NADPH-hemoprotein reductase] => (3S)-2,3-epoxy-2,3-dihydrosqualene + H2O + an oxidized [NADPH-hemoprotein reductase] (EC 1.14.14.17; SQUALENE-MONOOXYGENASE-RXN)
   enzyme: squalene,NADPH:oxygen oxidoreductase (2,3-epoxidizing), encoded by CLCG02G007380, CLCG08G016750, CLCG05G017620, CLCG10G009700
3. (3S)-2,3-epoxy-2,3-dihydrosqualene => cycloartenol (EC 5.4.99.8; CYCLOARTENOL-SYNTHASE-RXN)
   enzyme: cycloartenol synthase, encoded by CLCG06G014110, CLCG09G001740
4. cycloartenol + 2 ferrocytochrome b5 + dioxygen + 2 H+ => 4α-hydroxymethyl,4β,14α-dimethyl-9β,19-cyclo-5α-cholest-24-en-3β-ol + 2 ferricytochrome b5 + H2O (EC 1.14.13; RXN-11946)
   no enzyme is linked to this step in the database
5. 4α-hydroxymethyl,4β,14α-dimethyl-9β,19-cyclo-5α-cholest-24-en-3β-ol + 2 ferrocytochrome b5 + dioxygen + 2 H+ => 4α-formyl,4β,14α-dimethyl-9β,19-cyclo-5α-cholest-24-en-3β-ol + 2 ferricytochrome b5 + 2 H2O (EC 1.14.13; RXN-11947)
   no enzyme is linked to this step in the database
6. 4α-formyl,4β,14α-dimethyl-9β,19-cyclo-5α-cholest-24-en-3β-ol + 2 ferrocytochrome b5 + dioxygen + H+ => 4α-carboxy,4β,14α-dimethyl-9β,19-cyclo-5α-cholest-24-en-3β-ol + 2 ferricytochrome b5 + H2O (EC 1.14.13; RXN-11948)
   no enzyme is linked to this step in the database
7. 4α-carboxy,4β,14α-dimethyl-9β,19-cyclo-5α-cholest-24-en-3β-ol + NAD+ => 4α,14α-dimethyl-9β,19-cyclo-5α-cholest-24-en-3-one + NADH + CO2 (EC 1.1.1; RXN-11949)
   no enzyme is linked to this step in the database
8. 2 H+ + 2 NADPH + 4α,14α-dimethyl-9β,19-cyclo-5α-cholest-24-en-3-one => 2 NADP+ + 2 4α,14α-dimethyl-9β,19-cyclo-5α-cholest-24-en-3β-ol (EC 1.1.1; RXN-11950)
   no enzyme is linked to this step in the database
9. 4α,14α-dimethyl-9β,19-cyclo-5α-cholest-24-en-3β-ol => 4α,14α-dimethyl-5α-cholesta-8,24-dien-3β-ol (EC 5.5.1; RXN-11876)
   no enzyme is linked to this step in the database
10. 4α,14α-dimethyl-5α-cholesta-8,24-dien-3β-ol + 3 dioxygen + 3 reduced [NADPH-hemoprotein reductase] => 4α-methyl-5α-cholesta-8,14,24-trien-3β-ol + formate + 4 H2O + 3 oxidized [NADPH-hemoprotein reductase] + H+ (EC 1.14.14.154; RXN-11881)
   no enzyme is linked to this step in the database
11. 4α-methyl-5α-cholesta-8,14,24-trien-3β-ol + NADPH + H+ => 4α-methyl-zymosterol + NADP+ (EC 1.3.1; RXN-11878)
   no enzyme is linked to this step in the database
12. 4α-methyl-zymosterol <=> 4α-methyl-5α-cholesta-7,24-dien-3β-ol (EC 5.3.3.5; RXN-11884)
   no enzyme is linked to this step in the database
13. 4α-methyl-5α-cholesta-7,24-dien-3β-ol + dioxygen + 2 ferrocytochrome b5 + 2 H+ => 4α-hydroxymethyl-5α-cholesta-7,24-dien-3β-ol + 2 ferricytochrome b5 + H2O (EC 1.14.13; RXN-11956)
   no enzyme is linked to this step in the database
14. 4α-hydroxymethyl-5α-cholesta-7,24-dien-3β-ol + dioxygen + 2 ferrocytochrome b5 + 2 H+ => 4α-formyl-5α-cholesta-7,24-dien-3β-ol + 2 ferricytochrome b5 + 2 H2O (EC 1.14.13; RXN-11957)
   no enzyme is linked to this step in the database
15. 4α-formyl-5α-cholesta-7,24-dien-3β-ol + dioxygen + 2 ferrocytochrome b5 + H+ => 4α-carboxy-5α-cholesta-7,24-dien-3β-ol + 2 ferricytochrome b5 + H2O (EC 1.14.13; RXN-11958)
   no enzyme is linked to this step in the database
16. 4α-carboxy-5α-cholesta-7,24-dien-3β-ol + NAD+ => 5α-cholesta-7,24-dien-3-one + NADH + CO2 (EC 1.1.1.eh; RXN-11959)
   no enzyme is linked to this step in the database
17. 2 H+ + 2 NADPH + 5α-cholesta-7,24-dien-3-one => 2 NADP+ + 2 5α-cholesta-7,24-dien-3β-ol (EC 1.1.1; RXN-11961)
   no enzyme is linked to this step in the database
18. 5α-cholesta-7,24-dien-3β-ol + 2 ferrocytochrome b5 + dioxygen + 2 H+ => 7-dehydrodesmosterol + 2 ferricytochrome b5 + 2 H2O (EC 1.14.19.20; RXN-11887)
   no enzyme is linked to this step in the database
19. 7-dehydrodesmosterol + NADPH + H+ => desmosterol + NADP+ (EC 1.3.1.21; RXN66-27)
   no enzyme is linked to this step in the database
20. desmosterol + NADPH + H+ => cholesterol + NADP+ (EC 1.3.1.72; RXN66-28)
   no enzyme is linked to this step in the database

Genes (7): CLCG11G003970, CLCG02G007380, CLCG08G016750, CLCG05G017620, CLCG10G009700, CLCG06G014110, CLCG09G001740

Identifier: PWY-6663
Synonyms: cholesterol biosynthesis IV (plants)
Pathway class: Triterpenoid Biosynthesis; Sterol Biosynthesis
Sub-pathways: epoxysqualene biosynthesis
Linked pathways: (2E,6E)-farnesyl diphosphate -> trans, trans-farnesyl diphosphate biosynthesis
Evidence in the reference record: computational

Summary (from the reference record of this pathway):
General Background Sterols are isoprenoid-derived molecules that have essential functions in eukaryotes in general, and in higher plants in particular. In vertebrates cholesterol is by far the major sterol, whereas a mixture of various sterols is present in higher plants: sitosterol (usually predominant), stigmasterol, campesterol, isofucosterol, brassicasterol and cholesterol. Sterols are present in three forms: free sterols (the major form with a free 3β-hydroxyl), steryl esters and steryl glucosides. Free sterols are integral components of the membrane lipid bilayer and thus interact with some molecular species of phosphoglycero(sphingo) lipids. The extent of this interaction plays a functional role in the regulation of membrane fluidity and permeability. Sterols have also been shown to play important roles in embryonic development of vertebrates and the formation of membrane microdomains (rafts), which may constitute signaling centers for multiple pathways [PMID 11278759]. Finally, sterols are precursors of compounds with a high physiological activity such as brassinosteroids, an important class of plant hormones involved in growth and development [PMID 8602526], ecdysteroids in invertebrates [PMID 7791536] and plants, and antheridiol and oogoniols, sexual pheromones of aquatic fungi belonging to the saprolegniale class [PMID 1913877]. In plants: There is evidence that cholesterol is made in small amounts in Arabidopsis [PMID 12215500, 11319028] and pea [PMID 10198111] under normal conditions, though it may be present at higher levels in some members of the Solanaceae family [PMID 15377227, 12692338], such as potato [PMID 12692338]. In Arabidopsis this level rises when upstream enzymatic activities are disrupted [PMID 12215500, 11319028, 15078327, 12100483]. While our knowledge of the major sterol biosynthesis pathway in plants (see plant sterol biosynthesis I) has benefitted greatly from the study of Arabidopsis thaliana and the accumulated intermediates that form when key biosynthetic enzymes are inactivated through mutation, this research has not fully clarified the path of cholesterol biosynthesis in this species. Similar questions remain about the biosynthesis of cholesterol in other plant species. For example, alternative pathways that utilize lanosterol may exist [PMID 19139393]. However, the steps depicted in this pathway involve the same sequence of enzymatic modifications described in plant sterol biosynthesis I and may involve many of the same enzymes.
